Inositol phosphate metabolism - Pseudomonas tritici
KEGG pathway ptrt00562
Organism: Pseudomonas tritici (Prokaryotes > Bacteria > other Gammaproteobacteria > Pseudomonas)
Genes are placed on KEGG's reference pathway by orthology. The organism may not use every step.
Class: Metabolism > Carbohydrate metabolism

## Reactions
- 1D-myo-Inositol 3-phosphate => myo-Inositol. 1D-myo-Inositol 3-phosphate + H2O <=> myo-Inositol + Orthophosphate (R01187, EC 3.1.3.25). Catalysed by myo-inositol-1(or 4)-monophosphatase: HU722_0024220.
- Inositol 1-phosphate => myo-Inositol. Inositol 1-phosphate + H2O <=> myo-Inositol + Orthophosphate (R01185, EC 3.1.3.25). Catalysed by myo-inositol-1(or 4)-monophosphatase: HU722_0024220.
- myo-Inositol <=> 2,4,6/3,5-Pentahydroxycyclohexanone. myo-Inositol + NAD+ <=> 2,4,6/3,5-Pentahydroxycyclohexanone + NADH + H+ (R01183, EC 1.1.1.18). Catalysed by myo-inositol 2-dehydrogenase / D-chiro-inositol 1-dehydrogenase: HU722_0011980, HU722_0012860.
- 2,4,6/3,5-Pentahydroxycyclohexanone <=> 3D-3,5/4-Trihydroxycyclohexane-1,2-dione. 2,4,6/3,5-Pentahydroxycyclohexanone <=> 3D-3,5/4-Trihydroxycyclohexane-1,2-dione + H2O (R02782, EC 4.2.1.44). Catalysed by inosose dehydratase: iolE (HU722_0012840).
- 3D-3,5/4-Trihydroxycyclohexane-1,2-dione => 5-Deoxy-D-glucuronate. 3D-3,5/4-Trihydroxycyclohexane-1,2-dione + H2O <=> 5-Deoxy-D-glucuronate (R08603, EC 3.7.1.22). Catalysed by 3D-(3,5/4)-trihydroxycyclohexane-1,2-dione acylhydrolase (decyclizing): iolD (HU722_0012855).
- 5-Deoxy-D-glucuronate <=> 2-Deoxy-5-keto-D-gluconic acid (R08503, EC 5.3.1.30). Catalysed by 5-deoxy-glucuronate isomerase: iolB (HU722_0012845).
- 2-Deoxy-5-keto-D-gluconic acid => 2-Deoxy-5-keto-D-gluconic acid 6-phosphate. 2-Deoxy-5-keto-D-gluconic acid + ATP <=> 2-Deoxy-5-keto-D-gluconic acid 6-phosphate + ADP (R05661, EC 2.7.1.92). Catalysed by 5-dehydro-2-deoxygluconokinase: iolC (HU722_0012835).
- 3-Oxopropanoate => Acetyl-CoA. 3-Oxopropanoate + CoA + NAD+ <=> Acetyl-CoA + CO2 + NADH + H+ (R00705, EC 1.2.1.18, 1.2.1.27). Catalysed by malonate-semialdehyde dehydrogenase (acetylating) / methylmalonate-semialdehyde dehydrogenase: HU722_0011770, HU722_0024785, HU722_0004550.
- 3-Oxopropanoate => Acetyl-CoA. 3-Oxopropanoate + CoA + NADP+ <=> Acetyl-CoA + CO2 + NADPH + H+ (R00706, EC 1.2.1.18). Catalysed by malonate-semialdehyde dehydrogenase (acetylating) / methylmalonate-semialdehyde dehydrogenase: HU722_0011770, HU722_0024785, HU722_0004550.
- Glycerone phosphate => D-Glyceraldehyde 3-phosphate. D-Glyceraldehyde 3-phosphate <=> Glycerone phosphate (R01015, EC 5.3.1.1). Catalysed by triosephosphate isomerase (TIM): tpiA (HU722_0025080).
- myo-Inositol 4-phosphate => myo-Inositol. myo-Inositol 4-phosphate + H2O <=> myo-Inositol + Orthophosphate (R01186, EC 3.1.3.25). Catalysed by myo-inositol-1(or 4)-monophosphatase: HU722_0024220.
- 1D-chiro-Inositol <=> 1-Keto-D-chiro-inositol. 1D-chiro-Inositol + NAD+ <=> 1-Keto-D-chiro-inositol + NADH + H+ (R09951, EC 1.1.1.369). Catalysed by myo-inositol 2-dehydrogenase / D-chiro-inositol 1-dehydrogenase: HU722_0011980, HU722_0012860.
- 1-Keto-D-chiro-inositol <=> 2,4,6/3,5-Pentahydroxycyclohexanone (R09952, EC 5.3.99.11). Catalysed by 2-keto-myo-inositol isomerase: HU722_0012850.
